MapMan bin: Protein biosynthesis > ribosome biogenesis > small ribosomal subunit (SSU) > SSU proteome > component RPS24
Species: Vaccinium macrocarpon
Database: MapMan bin assignment (PLAZA 5.0)
Identifier: 17.1.3.1.25
Parent bin: Protein biosynthesis > ribosome biogenesis > small ribosomal subunit (SSU) > SSU proteome

Genes assigned to this bin (2):
- vmacro02585
- vmacro02586
